# DNA replication - Bulleidia sp. zg-1006
KEGG pathway bull03030
Organism: Bulleidia sp. zg-1006 (Prokaryotes > Bacteria > other Bacillota > Bulleidia)
Genes are placed on KEGG's reference pathway by orthology. The organism may not use every step.
Class: Genetic Information Processing > Replication and repair

A complex network of interacting proteins and enzymes is required for DNA replication. Generally, DNA replication follows a multistep enzymatic pathway. At the DNA replication fork, a DNA helicase (DnaB or MCM complex) precedes the DNA synthetic machinery and unwinds the duplex parental DNA in cooperation with the SSB or RPA. On the leading strand, replication occurs continuously in a 5 to 3 direction, whereas on the lagging strand, DNA replication occurs discontinuously by synthesis and joining of short Okazaki fragments. In prokaryotes, the leading strand replication apparatus consists of a DNA polymerase (pol III core), a sliding clamp (beta), and a clamp loader (gamma delta complex). The DNA primase (DnaG) is needed to form RNA primers. Normally, during replication of the lagging-strand DNA template, an RNA primer is removed either by an RNase H or by the 5 to 3 exonuclease activity of DNA pol I, and the DNA ligase joins the Okazaki fragments. In eukaryotes, three DNA polymerases (alpha, delta, and epsilon) have been identified. DNA primase forms a permanent complex with DNA polymerase alpha. PCNA and RFC function as a clamp and a clamp loader. FEN 1 and RNase H1 remove the RNA from the Okazaki fragments and DNA ligase I joins the DNA.

## Genes
  JOS54_04945: 3'-5' exonuclease [K02342; EC 2.7.7.7]
  JOS54_03845: DNA polymerase III subunit alpha [K02337; EC 2.7.7.7]
  JOS54_03560: PolC-type DNA polymerase III [K03763; EC 2.7.7.7]
  dnaX (JOS54_00055): DNA polymerase III subunit gamma/tau [K02343; EC 2.7.7.7]
  JOS54_07750: DNA polymerase III subunit [K02341; EC 2.7.7.7]
  holA (JOS54_03340): DNA polymerase III subunit delta [K02340; EC 2.7.7.7]
  dnaN (JOS54_00010): DNA polymerase III subunit beta [K02338; EC 2.7.7.7]
  dnaB (JOS54_00805): replicative DNA helicase [K02314; EC 5.6.2.3]
  dnaG (JOS54_03965): DNA primase [K02316; EC 2.7.7.101]
  JOS54_00535: single-stranded DNA-binding protein [K03111]
  ssb (JOS54_00630): single-stranded DNA-binding protein [K03111]
  ssb (JOS54_04140): single-stranded DNA-binding protein [K03111]
  JOS54_02180: ribonuclease HII [K03470; EC 3.1.26.4]
  rnhC (JOS54_03665): ribonuclease HIII [K03471; EC 3.1.26.4]
  polA (JOS54_02300): DNA polymerase I [K02335; EC 2.7.7.7]
  ligA (JOS54_06295): NAD-dependent DNA ligase LigA [K01972; EC 6.5.1.2]
